NAD Metabolism in Sulfurimonas hongkongensis AST 10
Subsystem of EMBL GEMs Sulfurimonas hongkongensis AST 10, a genome-scale metabolic model of Sulfurimonas hongkongensis AST 10. It holds 3 reactions and 2 genes.
The model file names no subsystems; reactions are grouped by the subsystem or pathway that their identifiers have in BiGG, VMH, KEGG or MetaCyc, so a group may be only a fragment of its pathway.

1. Nicotinamide ribonucleotide phosphohydrolase (NMNHYD), EC 3.1.3.5
   H2O + NMN => Phosphate + N Ribosylnicotinamide C11H15N2O5  (cytosol)
   Genes: WP_021286367.1 or WP_021286687.1

2. Nicotinate D-ribonucleotide synthase (ATP) (NICRNS), EC 2.7.1.173
   ATP + Nicotinate D-ribonucleoside => ADP + H+ + Nicotinate D-ribonucleotide  (cytosol)
   Genes: WP_021286367.1 or WP_021286687.1

3. 5'-nucleotidase (NT5C), EC 3.1.3.5
   H2O + Nicotinate D-ribonucleotide => Phosphate + Nicotinate D-ribonucleoside  (cytosol)
   Genes: WP_021286687.1